Pathway: Peroxisome - Vibrio scophthalmi
KEGG pathway vsc04146
Organism: Vibrio scophthalmi (Prokaryotes > Bacteria > other Gammaproteobacteria > Vibrio)
Derived from the reference map by orthology, which does not show that the pathway is active here.
Class: Cellular Processes > Transport and catabolism

Peroxisomes are essential organelles that play a key role in redox signalling and lipid homeostasis. They contribute to many crucial metabolic processes such as fatty acid oxidation, biosynthesis of ether lipids and free radical detoxification. The biogenesis of peroxisomes starts with the early peroxins PEX3, PEX16 and PEX19 and proceeds via several steps. The import of membrane proteins into peroxisomes needs PEX19 for recognition, targeting and insertion via docking at PEX3. Matrix proteins in the cytosol are recognized by peroxisomal targeting signals (PTS) and transported to the docking complex at the peroxisomal membrane. Peroxisomes' deficiencies lead to severe and often fatal inherited peroxisomal disorders (PD). PDs are usually classified in two groups. The first group is disorders of peroxisome biogenesis which include Zellweger syndrome, and the second group is single peroxisomal enzyme deficiencies.

Genes
acsL (VSVS12_01228): Long-chain-fatty-acid--CoA ligase [K01897; EC 6.2.1.3]
VSVS12_02524: Long-chain-fatty-acid--CoA ligase [K01897; EC 6.2.1.3]
VSVS12_02671: Long-chain-fatty-acid--CoA ligase [K01897; EC 6.2.1.3]
nudC (VSVS12_02933): NAD(+) diphosphatase [K03426; EC 3.6.1.22]
agxT (VSVS12_00580): Alanine--glyoxylate transaminase [K00830; EC 2.6.1.44, 2.6.1.45, 2.6.1.51]
idh1 (VSVS12_02168): Isocitrate dehydrogenase (NADP(+)) [K00031; EC 1.1.1.42]
katE (VSVS12_03153): Catalase [K03781; EC 1.11.1.6]
sod1 (VSVS12_03112): Superoxide dismutase [K04565; EC 1.15.1.1]
sod2 (VSVS12_01081): Superoxide dismutase [K04564; EC 1.15.1.1]
